Organism: Testicularia cyperi. Proteins placed by automatic annotation (unreviewed entries).

Member: UDP-N-acetylglucosamine--dolichyl-phosphate N-acetylglucosaminephosphotransferase (EC 2.7.8.15). Genes: BCV70DRAFT_200566 (A0A317XMW0)
  a di-trans,poly-cis-dolichyl phosphate + UDP-N-acetyl-alpha-D-glucosamine = an N-acetyl-alpha-D-glucosaminyl-diphospho-di-trans,poly-cis-dolichol + UMP [RHEA:13289]
Member: dolichyldiphosphatase (EC 3.6.1.43). Genes: BCV70DRAFT_199487 (A0A317XS18)
  a di-trans,poly-cis-dolichyl diphosphate + H2O = a di-trans,poly-cis-dolichyl phosphate + phosphate + H(+) [RHEA:14385]
Member: dolichyl-phosphate-mannose--protein mannosyltransferase (EC 2.4.1.109). Genes: BCV70DRAFT_204311 (A0A317XZ60)
  a di-trans,poly-cis-dolichyl beta-D-mannosyl phosphate + L-seryl-[protein] = 3-O-(alpha-D-mannosyl)-L-seryl-[protein] + a di-trans,poly-cis-dolichyl phosphate + H(+) [RHEA:17377]
  a di-trans,poly-cis-dolichyl beta-D-mannosyl phosphate + L-threonyl-[protein] = 3-O-(alpha-D-mannosyl)-L-threonyl-[protein] + a di-trans,poly-cis-dolichyl phosphate + H(+) [RHEA:53396]
Member: dolichyl-phosphate beta-D-mannosyltransferase (EC 2.4.1.83). Genes: BCV70DRAFT_212053 (A0A317XPN9)
  a di-trans,poly-cis-dolichyl phosphate + GDP-alpha-D-mannose = a di-trans,poly-cis-dolichyl beta-D-mannosyl phosphate + GDP [RHEA:21184]
Member: dolichyl-diphosphooligosaccharide--protein glycotransferase (EC 2.4.99.18). Genes: BCV70DRAFT_197805 (A0A317XZ88)
  a di-trans,poly-cis-dolichyl diphosphooligosaccharide + L-asparaginyl-[protein] = N(4)-(oligosaccharide-(1->4)-N-acetyl-beta-D-glucosaminyl-(1->4)-N-acetyl-beta-D-glucosaminyl)-L-asparaginyl-[protein] + a di-trans,poly-cis-dolichyl diphosphate + H(+) [RHEA:22980]
Member: GDP-Man:Man1GlcNAc2-PP-dolichol alpha-1,3-mannosyltransferase (EC 2.4.1.132); GDP-Man:Man2GlcNAc2-PP-dolichol alpha-1,6-mannosyltransferase (EC 2.4.1.257). Genes: BCV70DRAFT_58647 (A0A317XV62)
  a beta-D-Man-(1->4)-beta-D-GlcNAc-(1->4)-alpha-D-GlcNAc-diphospho-di-trans,poly-cis-dolichol + GDP-alpha-D-mannose = an alpha-D-Man-(1->3)-beta-D-Man-(1->4)-beta-D-GlcNAc-(1->4)-alpha-D-GlcNAc-diphospho-di-trans,poly-cis-dolichol + GDP + H(+) [RHEA:29515]
  an alpha-D-Man-(1->3)-beta-D-Man-(1->4)-beta-D-GlcNAc-(1->4)-alpha-D-GlcNAc-diphospho-di-trans,poly-cis-dolichol + GDP-alpha-D-mannose = an alpha-D-Man-(1->3)-[alpha-D-Man-(1->6)]-beta-D-Man-(1->4)-beta-D-GlcNAc-(1->4)-alpha-D-GlcNAc-diphospho-di-trans,poly-cis-dolichol + GDP + H(+) [RHEA:29519]
Member: dolichyl-P-Man:Man5GlcNAc2-PP-dolichol alpha-1,3-mannosyltransferase (EC 2.4.1.258). Genes: BCV70DRAFT_201461 (A0A317XMV8)
  an alpha-D-Man-(1->2)-alpha-D-Man-(1->2)-alpha-D-Man-(1->3)-[alpha-D-Man-(1->6)]-beta-D-Man-(1->4)-beta-D-GlcNAc-(1->4)-alpha-D-GlcNAc-diphospho-di-trans,poly-cis-dolichol + a di-trans,poly-cis-dolichyl beta-D-mannosyl phosphate = an alpha-D-Man-(1->2)-alpha-D-Man-(1->2)-alpha-D-Man-(1->3)-[alpha-D-Man-(1->3)-alpha-D-Man-(1->6)]-beta-D-Man-(1->4)-beta-D-GlcNAc-(1->4)-alpha-D-GlcNAc-diphospho-di-trans,poly-cis-dolichol + a di-trans,poly-cis-dolichyl phosphate + H(+) [RHEA:29527]
Member: dolichyl-P-Glc:Glc1Man9GlcNAc2-PP-dolichol alpha-1,3-glucosyltransferase (EC 2.4.1.265). Genes: BCV70DRAFT_198832 (A0A317XTI5)
  an alpha-D-Glc-(1->3)-alpha-D-Man-(1->2)-alpha-D-Man-(1->2)-alpha-D-Man-(1->3)-[alpha-D-Man-(1->2)-alpha-D-Man-(1->3)-[alpha-D-Man-(1->2)-alpha-D-Man-(1->6)]-alpha-D-Man-(1->6)]-beta-D-Man-(1->4)-beta-D-GlcNAc-(1->4)-alpha-D-GlcNAc-diphospho-di-trans,poly-cis-dolichol + a di-trans,poly-cis-dolichyl beta-D-glucosyl phosphate = an alpha-D-Glc-(1->3)-alpha-D-Glc-(1->3)-alpha-D-Man-(1->2)-alpha-D-Man-(1->2)-alpha-D-Man-(1->3)-[alpha-D-Man-(1->2)-alpha-D-Man-(1->3)-[alpha-D-Man-(1->2)-alpha-D-Man-(1->6)]-alpha-D-Man-(1->6)]-beta-D-Man-(1->4)-beta-D-GlcNAc-(1->4)-alpha-D-GlcNAc-diphospho-di-trans,poly-cis-dolichol + a di-trans,poly-cis-dolichyl phosphate + H(+) [RHEA:31307]
Member: ditrans,polycis-polyprenyl diphosphate synthase [(2E,6E)-farnesyl diphosphate specific] (EC 2.5.1.87). Genes: BCV70DRAFT_167897 (A0A317XFM5)
  n isopentenyl diphosphate + (2E,6E)-farnesyl diphosphate = a di-trans,poly-cis-polyprenyl diphosphate + n diphosphate [RHEA:53008]
Member: dolichyl-phosphate-mannose--protein mannosyltransferase (EC 2.4.1.109). Genes: BCV70DRAFT_162908 (A0A317XN01), BCV70DRAFT_231205 (A0A317XSI5)
  a di-trans,poly-cis-dolichyl beta-D-mannosyl phosphate + L-threonyl-[protein] = 3-O-(alpha-D-mannosyl)-L-threonyl-[protein] + a di-trans,poly-cis-dolichyl phosphate + H(+) [RHEA:53396]
  a di-trans,poly-cis-dolichyl beta-D-mannosyl phosphate + L-seryl-[protein] = 3-O-(alpha-D-mannosyl)-L-seryl-[protein] + a di-trans,poly-cis-dolichyl phosphate + H(+) [RHEA:17377]
Other members. Genes: BCV70DRAFT_202433 (A0A317XJA2), BCV70DRAFT_201169 (A0A317XKV5), BCV70DRAFT_238578 (A0A317XM91), BCV70DRAFT_200340 (A0A317XQX2), BCV70DRAFT_200024 (A0A317XTY3), BCV70DRAFT_198065 (A0A317XWU7), BCV70DRAFT_198301 (A0A317XXI7), BCV70DRAFT_168710 (A0A317XZG6)

Pathway: protein glycosylation (protein modification) in Testicularia cyperi.
